Isopentenyl diphosphate biosynthesis via mevalonate pathway in Phialocephala subalpina

Class: Isoprenoid biosynthesis. Proteins placed by automatic annotation (unreviewed entries).

Sub-pathway: isopentenyl diphosphate from (R)-mevalonate
Step 1 of 3: mevalonate kinase (EC 2.7.1.36). Genes: PAC_07806 (A0A1L7WYS7)
  (R)-mevalonate + ATP = (R)-5-phosphomevalonate + ADP + H(+) [RHEA:17065]
Step 2 of 3: phosphomevalonate kinase (EC 2.7.4.2). Genes: PAC_14895 (A0A1L7XIX0)
  (R)-5-phosphomevalonate + ATP = (R)-5-diphosphomevalonate + ADP [RHEA:16341]
Step 3 of 3: diphosphomevalonate decarboxylase (EC 4.1.1.33). Genes: PAC_09503 (A0A1L7X3L5)
  (R)-5-diphosphomevalonate + ATP = isopentenyl diphosphate + ADP + CO2 + phosphate [RHEA:23732]

Not placed at a step:
Other members. Genes: PAC_12564 (A0A1L7XCH1)
